MapMan bin: Protein modification > acetylation > NatA N-terminal acetylase complex > catalytic component NAA10
Species: Glycine max
Database: MapMan bin assignment (PLAZA 5.0)
Identifier: 18.2.1.1
Parent bin: Protein modification > acetylation > NatA N-terminal acetylase complex

Genes assigned to this bin (2):
- LOC100800073 (N-alpha-acetyltransferase 11-like)
- LOC100810038 (N-terminal acetyltransferase A complex catalytic subunit NAA10)
